Organism: Carica papaya
Source: MapMan bin assignment (PLAZA 5.0)

Genes assigned to this bin (1):
- Cpa.g.sc77.24

MapMan bin: Cell cycle organisation > mitosis and meiosis > metaphase to anaphase transition > Anaphase-Promoting Complex/Cyclosome (APC/C)-dependent ubiquitination > APC/C E3 ubiquitin protein ligase complex > arc lamp subcomplex > component APC6
Identifier: 13.3.3.1.1.2.2
Parent bin: Cell cycle organisation > mitosis and meiosis > metaphase to anaphase transition > Anaphase-Promoting Complex/Cyclosome (APC/C)-dependent ubiquitination > APC/C E3 ubiquitin protein ligase complex > arc lamp subcomplex
